# Peroxisome - Streptomyces chengbuensis
KEGG pathway sche04146
Organism: Streptomyces chengbuensis (Prokaryotes > Bacteria > Actinomycetota > Streptomyces)
Projected from a reference pathway through KEGG orthologs, so not all of it need apply to this organism.
Class: Cellular Processes > Transport and catabolism

Peroxisomes are essential organelles that play a key role in redox signalling and lipid homeostasis. They contribute to many crucial metabolic processes such as fatty acid oxidation, biosynthesis of ether lipids and free radical detoxification. The biogenesis of peroxisomes starts with the early peroxins PEX3, PEX16 and PEX19 and proceeds via several steps. The import of membrane proteins into peroxisomes needs PEX19 for recognition, targeting and insertion via docking at PEX3. Matrix proteins in the cytosol are recognized by peroxisomal targeting signals (PTS) and transported to the docking complex at the peroxisomal membrane. Peroxisomes' deficiencies lead to severe and often fatal inherited peroxisomal disorders (PD). PDs are usually classified in two groups. The first group is disorders of peroxisome biogenesis which include Zellweger syndrome, and the second group is single peroxisomal enzyme deficiencies.

Genes:
* QRN89_30955: CaiB/BaiF CoA-transferase family protein [K01796; EC 5.1.99.4]
* QRN89_00665: long-chain fatty acid--CoA ligase [K01897; EC 6.2.1.3]
* QRN89_02340: acyl-CoA synthetase [K01897; EC 6.2.1.3]
* QRN89_06605: AMP-binding protein [K01897; EC 6.2.1.3]
* QRN89_08905: AMP-dependent synthetase/ligase [K01897; EC 6.2.1.3]
* QRN89_11440: AMP-dependent synthetase/ligase [K01897; EC 6.2.1.3]
* QRN89_14760: AMP-binding protein [K01897; EC 6.2.1.3]
* QRN89_28990: long-chain fatty acid--CoA ligase [K01897; EC 6.2.1.3]
* QRN89_30830: AMP-dependent synthetase/ligase [K01897; EC 6.2.1.3]
* nudC (QRN89_22835): (GenBank) NAD(+) diphosphatase [K03426; EC 3.6.1.22]
* QRN89_09255: choline/carnitine O-acyltransferase [K00624; EC 2.3.1.7]
* QRN89_28320: FAD-binding oxidoreductase [K00803; EC 2.5.1.26]
* QRN89_33975: FAD-binding oxidoreductase [K00803; EC 2.5.1.26]
* QRN89_31035: FAD-dependent oxidoreductase [K00273; EC 1.4.3.3]
* QRN89_03440: NADP-dependent isocitrate dehydrogenase [K00031; EC 1.1.1.42]
* QRN89_12420: hydroxymethylglutaryl-CoA lyase [K01640; EC 4.1.3.4]
* QRN89_22285: catalase [K03781; EC 1.11.1.6]
* QRN89_22960: catalase [K03781; EC 1.11.1.6]
* QRN89_28020: catalase [K03781; EC 1.11.1.6]
* QRN89_10530: superoxide dismutase family protein [K04565; EC 1.15.1.1]
* QRN89_11840: superoxide dismutase [K04564; EC 1.15.1.1]
